Organism: Lolium perenne
Source: MapMan bin assignment (PLAZA 5.0)

Genes assigned to this bin (3):
- V3.Lp_chr7_0.1G3758
- V3.Lp_chr5_0G15638
- V3.Lp_chr6_0G14488

MapMan bin: Secondary metabolism > terpenoids > mevalonate pathway > 3-hydroxy-3-methylglutaryl-CoA reductase
Identifier: 9.1.1.3
Parent bin: Secondary metabolism > terpenoids > mevalonate pathway
